beta-Lactam resistance - Lysinibacillus macroides
KEGG pathway lmac01501
Organism: Lysinibacillus macroides (Prokaryotes > Bacteria > Bacilli > Lysinibacillus)
Genes are placed on KEGG's reference pathway by orthology. The organism may not use every step.
Class: Human Diseases > Drug resistance: antimicrobial

## Interactions and regulation (reference wiring, genes placed by orthology)
- Key: -> activation, -| inhibition, => induced expression, =| repressed expression, --- binding, -+- dissociation, ..> indirect effect, -/- lost interaction, ... state change.
- beta-Lactam antibiotics -| I6G82_10555 [mrcA]; I6G82_02355 [pbp1b]; I6G82_14560 [acrB]; I6G82_10640 [abcA]/I6G82_16735 [abcA]
- beta-Lactam antibiotics -> I6G82_13690 [oppA] group (I6G82_13690 [oppA], I6G82_13685 [oppB], I6G82_13680 [oppC], I6G82_13675 [oppD], I6G82_13670 [oppF]) (indirect effect)
- beta-Lactam antibiotics -> I6G82_12460 [blaR1]
- I6G82_12460 [blaR1] -| I6G82_10090 [blaI]/I6G82_12465 [blaI]
- I6G82_13690 [oppA] group -> nagZ (indirect effect)
- nagZ -| I6G82_10090 [blaI]/I6G82_12465 [blaI] (indirect effect)

## Genes
- nagZ (I6G82_08930): beta-N-acetylhexosaminidase [K01207; EC 3.2.1.52]
- I6G82_13690: peptide ABC transporter substrate-binding protein [K15580]
- I6G82_13685: ABC transporter permease [K15581]
- I6G82_13680: ABC transporter permease [K15582]
- I6G82_13675: ABC transporter ATP-binding protein [K15583]
- I6G82_13670: ABC transporter ATP-binding protein [K10823]
- I6G82_12460: M56 family metallopeptidase [K02172]
- I6G82_10090: BlaI/MecI/CopY family transcriptional regulator [K02171]
- I6G82_12465: BlaI/MecI/CopY family transcriptional regulator [K02171]
- I6G82_14560: efflux RND transporter permease subunit [K18138]
- I6G82_10640: ABC transporter ATP-binding protein [K18104; EC 7.6.2.2]
- I6G82_16735: ABC transporter ATP-binding protein [K18104; EC 7.6.2.2]
- I6G82_10555: PBP1A family penicillin-binding protein [K05366; EC 2.4.99.28, 3.4.16.4]
- I6G82_02355: penicillin-binding protein [K03693]
